1776387.3 (emmamglass/ProbioticsAndWomensHealth): Nicotinate and nicotinamide metabolism
Organism: Peptoniphilus raoultii
11 reactions and 13 genes.
The model file names no subsystems; reactions are grouped by the subsystem or pathway that their identifiers have in BiGG, VMH, KEGG or MetaCyc, so a group may be only a fragment of its pathway.
Identifiers like phar:NCTC13077_00244 are KEGG genes, often of other species, which seem to stand in for this genome's matching genes.

- ATP + NAD ⇌ NADP + ADP + H+ in the cytosol. Rxnbwi-19.X (EC 2.7.1.23), encoded by phar:NCTC13077_00244.
- Nicotinate D-ribonucleoside + Phosphate ⇌ Niacin + H+ + Ribose 1-phosphate in the cytosol. Nicotinate D-ribonucleoside:orthophosphate ribosyltransferase (EC 2.4.2.1), encoded by phar:NCTC13077_00613.
- PPi + Nicotinate ribonucleotide ⇌ PRPP + Niacin in the cytosol. Nicotinate Phosphoribosyltransferase (EC 2.4.2.11), encoded by phar:NCTC13077_01444 or aaxa:NCTC10138_01451.
- N-Ribosylnicotinamide + Phosphate ⇌ Nicotinamide + H+ + Ribose 1-phosphate in the cytosol. N-Ribosylnicotinamide:orthophosphate ribosyltransferase (EC 2.4.2.1), encoded by phar:NCTC13077_00613.
- Nicotinamide ribonucleotide + H2O ⇌ Phosphate + N-Ribosylnicotinamide in the cytosol. Nicotinamide ribonucleotide phosphohydrolase (EC 3.1.3.5), encoded by mdv:C5Q96_06450 or phar:NCTC13077_01612 or hhd:HBHAL_4447.
- ATP + N-Ribosylnicotinamide ⇌ ADP + H+ + Nicotinamide ribonucleotide in the cytosol. ATP:N-ribosylnicotinamide 5'-phosphotransferase (EC 2.7.1.22), encoded by smf:Smon_0517.
- H2O + Nicotinamide ribonucleotide ⇌ NH3 + Nicotinate ribonucleotide in the cytosol. Nicotinamide-D-ribonucleotide amidohydrolase (EC 3.5.1.42), encoded by phar:NCTC13077_00860.
- Nicotinate ribonucleotide + H2O → Phosphate + Nicotinate D-ribonucleoside in the cytosol. Nicotinate D-ribonucleotide phosphohydrolase (EC 3.1.3.5), encoded by mdv:C5Q96_06450 or phar:NCTC13077_01612 or hhd:HBHAL_4447.
- ATP + Nicotinate ribonucleotide → PPi + Deamido-NAD in the cytosol. Atp:Nicotinamide-Nucleotide Adenylyltransferase, Nucleus (EC 2.7.7.1, 2.7.7.18), encoded by phar:NCTC13077_01125 or clt:CM240_1495 or smf:Smon_0517 or mul:MUL_3692.
- Deamido-NAD + ATP + NH3 → NAD + PPi + AMP + 2 H+ in the cytosol. Nad(+) Synthetase (EC 6.3.1.5, 6.3.5.1), encoded by phar:NCTC13077_01183.
- ATP + Nicotinamide ribonucleotide ⇌ NAD + PPi in the cytosol. Atp:Nicotinamide-Nucleotide Adenylyltransferase, Nucleus (EC 2.7.7.1, 2.7.7.18), encoded by phar:NCTC13077_01125 or clt:CM240_1495 or smf:Smon_0517 or mul:MUL_3692.

Genes: phar:NCTC13077_00613, mdv:C5Q96_06450, phar:NCTC13077_01612, hhd:HBHAL_4447, phar:NCTC13077_01444, aaxa:NCTC10138_01451, phar:NCTC13077_01183, phar:NCTC13077_00860, phar:NCTC13077_01125, clt:CM240_1495, smf:Smon_0517, mul:MUL_3692, phar:NCTC13077_00244